DUMP biosynthesis in Clathrospora elynae

Class: Pyrimidine metabolism. Proteins placed by automatic annotation (unreviewed entries).

Sub-pathway: dUMP from dCTP (dUTP route)
Step 2 of 2: dUTP diphosphatase (EC 3.6.1.23). Genes: EJ02DRAFT_359635 (A0A6A5S9J5)
  dUTP + H2O = dUMP + diphosphate + H(+) [RHEA:10248]
